RNA processing > pre-RNA splicing > U2-type-intron-specific major spliceosome > U2 small nuclear ribonucleoprotein particle (snRNP) > splicing factor 3B complex > component SF3B3/SAP130
Solanum lycopersicum, MapMan bin assignment (MapMan store resource 539)

Identifier: 16.1.1.2.4.3
Parent bin: RNA processing > pre-RNA splicing > U2-type-intron-specific major spliceosome > U2 small nuclear ribonucleoprotein particle (snRNP) > splicing factor 3B complex

Genes assigned to this bin (1):
- LOC101266504 (spliceosome-associated protein 130 A)
